TRNA-queuosine biosynthesis in Rouxiella aceris

Class: tRNA modification. Proteins placed by automatic annotation (unreviewed entries).

Member: preQ1 synthase (EC 1.7.1.13). Genes: queF (GW590_00220, A0A848MB48)
  7-aminomethyl-7-carbaguanine + 2 NADP(+) = 7-cyano-7-carbaguanine + 2 NADPH + 3 H(+) [RHEA:13409]
Member: tRNA-guanosine(34) preQ1 transglycosylase (EC 2.4.2.29). Genes: tgt (GW590_04260, A0A848MEH7)
  7-aminomethyl-7-carbaguanine + guanosine(34) in tRNA = 7-aminomethyl-7-carbaguanosine(34) in tRNA + guanine [RHEA:24104]
Member: S-adenosylmethionine:tRNA ribosyltransferase-isomerase (EC 2.4.99.17). Genes: queA (GW590_04255, A0A848MIC1)
  7-aminomethyl-7-carbaguanosine(34) in tRNA + S-adenosyl-L-methionine = epoxyqueuosine(34) in tRNA + adenine + L-methionine + 2 H(+) [RHEA:32155]
Member: epoxyqueuosine reductase (EC 1.17.99.6). Genes: queG (GW590_03275, A0A848MFD9)
  epoxyqueuosine(34) in tRNA + AH2 = queuosine(34) in tRNA + A + H2O [RHEA:32159]
